Lipid metabolism > glycerolipid biosynthesis > phosphatidylcholine > phosphotidyl-base N-methyltransferase
Olea europaea, MapMan bin assignment (PLAZA 5.0)

Identifier: 5.2.5.2
Parent bin: Lipid metabolism > glycerolipid biosynthesis > phosphatidylcholine

Genes assigned to this bin (1):
- Oeu060130.1
